Organism: Gossypium hirsutum
Source: MapMan bin assignment (PLAZA 5.0)

Uridylate kinase (6):
Gohir.A12G199250, Gohir.D13G013300, Gohir.A13G012200, Gohir.D12G201966, Gohir.D04G005600, Gohir.A05G409800

Plastidial UMP kinase (2):
Gohir.A11G222900, Gohir.D11G234100

MapMan bin: Nucleotide metabolism > pyrimidines > phosphotransfers
Identifier: 6.2.3
Parent bin: Nucleotide metabolism > pyrimidines
Child terms with annotated genes: Nucleotide metabolism > pyrimidines > phosphotransfers > uridylate kinase (6); Nucleotide metabolism > pyrimidines > phosphotransfers > plastidial UMP kinase (PUMPKIN) (2)
